Ubiquinone biosynthesis in Brevibacterium aurantiacum SMQ-1335

Genome GCF_001729525.1 (Actinomycetota); 3 of 9 orthologous groups present.

- UbiH, 2-polyprenyl-6-methoxyphenol hydroxylase (COG0654; EC 1.14.13.240): BLSMQ_RS03825 (WP_069599552.1, 394 aa), BLSMQ_RS03920 (WP_029417294.1, 393 aa), BLSMQ_RS03955 (WP_069599571.1, 633 aa), BLSMQ_RS14290 (WP_069600610.1, 393 aa), BLSMQ_RS16850 (WP_069600927.1, 417 aa)
  a 2-(all-trans-polyprenyl)phenol + NADPH + O2 + H(+) = a 3-(all-trans-polyprenyl)benzene-1,2-diol + NADP(+) + H2O
- AarF, Probable protein kinase of UbiI (COG0661): BLSMQ_RS12375 (WP_069600376.1, 671 aa), BLSMQ_RS16330 (WP_083248836.1, 463 aa), BLSMQ_RS16730 (WP_236850751.1, 573 aa)
- UbiG, 2-polyprenyl-6-hydroxyphenol methylase (COG2227; EC 2.1.1.222): BLSMQ_RS02985 (WP_009885164.1, 468 aa), BLSMQ_RS03585 (WP_236850640.1, 209 aa), BLSMQ_RS04245 (WP_069599606.1, 209 aa), BLSMQ_RS05050 (WP_009884283.1, 200 aa), BLSMQ_RS05055 (WP_069599682.1, 250 aa), BLSMQ_RS17500 (WP_069600994.1, 245 aa), BLSMQ_RS18965 (WP_069601171.1, 236 aa)
  a 3-(all-trans-polyprenyl)benzene-1,2-diol + S-adenosyl-L-methionine = a 2-methoxy-6-(all-trans-polyprenyl)phenol + S-adenosyl-L-homocysteine + H(+)
Not found in this genome: UbiC (COG3161), UbiA (COG0382), UbiD (COG0043), UbiX (COG0163), COQ7 (COG2941), COQ4 (COG5031)
